# Cell cycle organisation > organelle division > plastid division > peptidoglycan system > UDP-N-acetylmuramic acid formation > enzyme MurA

Organism: Asparagus officinalis
Source: MapMan bin assignment (PLAZA 5.0)

Genes assigned to this bin (2):
- evm.TU.AsparagusV1_01.435.V1.1
- evm.TU.AsparagusV1_01.436.V1.1

Identifier: 13.6.1.8.1.1
Parent bin: Cell cycle organisation > organelle division > plastid division > peptidoglycan system > UDP-N-acetylmuramic acid formation
